# Chloroalkane and chloroalkene degradation - Pseudoalteromonas carrageenovora
KEGG pathway pcar00625
Organism: Pseudoalteromonas carrageenovora (Prokaryotes > Bacteria > other Gammaproteobacteria > Pseudoalteromonas)
The steps and any description are KEGG's general ones. This genome's genes are matched to them by orthology.
Class: Metabolism > Xenobiotics biodegradation and metabolism

Reactions:
- Chloroacetic acid => Glycolate. Chloroacetic acid + H2O <=> Glycolate + Hydrochloric acid (R05287, EC 3.8.1.2). Catalysed by 2-haloacid dehalogenase: PC2016_1909, PC2016_3864.
- trans-3-Chloro-2-propene-1-ol => trans-3-Chloroallyl aldehyde. trans-3-Chloro-2-propene-1-ol + NAD+ <=> trans-3-Chloroallyl aldehyde + NADH + H+ (R05233, EC 1.1.1.1). Catalysed by S-(hydroxymethyl)glutathione dehydrogenase / alcohol dehydrogenase: PC2016_1437; alcohol dehydrogenase, propanol-preferring: PC2016_3230.
- cis-3-Chloro-2-propene-1-ol => cis-3-Chloroallyl aldehyde. cis-3-Chloro-2-propene-1-ol + NAD+ <=> cis-3-Chloroallyl aldehyde + NADH + H+ (R05234, EC 1.1.1.1). Catalysed by S-(hydroxymethyl)glutathione dehydrogenase / alcohol dehydrogenase: PC2016_1437; alcohol dehydrogenase, propanol-preferring: PC2016_3230.

Compounds on the reference map, across all species:
CO2; Acetyl-CoA; Glyoxylate; Formate; Formaldehyde; Acetaldehyde; Glycolate; Oxalate; 3-Oxopropanoate; CO; Ethylene glycol; Acetylene; Dichloromethane; Ethylene; Ethylene oxide; trans-1,3-Dichloropropene; cis-1,3-Dichloropropene; trans-3-Chloro-2-propene-1-ol; cis-3-Chloro-2-propene-1-ol; trans-3-Chloroallyl aldehyde; trans-3-Chloroacrylic acid; cis-3-Chloroacrylic acid; 1,2-Dichloroethane; 2-Chloroethanol; Chloroacetaldehyde; Chloroacetic acid; Tetrachloroethene; Trichloroethene; trans-1,2-Dichloroethene; cis-1,2-Dichloroethene; Vinyl chloride; Trichloroethanol; TCE epoxide; Dichloroacetate; Trichloroacetate; Chloral; cis-3-Chloroallyl aldehyde; 1,1,1-Trichloroethane; 1,1-Dichloroethane; Chloroethane; Chloroethylene oxide; 2-Hydroxyethyl-CoM; 2-Chloro-2-hydroxyethyl-CoM

Related pathways:
- Pyruvate metabolism; Glyoxylate and dicarboxylate metabolism; Methane metabolism
